One subsystem of Gut microbiome atlas model msp_0311, a genome-scale metabolic model of unclassified Clostridiales 5 (metagenomic species pangenome msp_0311): 16 reactions.
The model file names no subsystems; reactions are grouped by the subsystem or pathway that their identifiers have in BiGG, VMH, KEGG or MetaCyc, so a group may be only a fragment of its pathway.

1. ATP:oxaloacetate carboxy-lyase (transphosphorylating), EC 4.1.1.49
   ATP + Oxaloacetate + H+ => ADP + CO2 + Phosphoenolpyruvate  (cytosol)

2. ATP:pyruvate O2-phosphotransferase, EC 2.7.1.40
   ADP + Phosphoenolpyruvate => ATP + Pyruvate  (cytosol)

3. pyruvate:thiamin diphosphate acetaldehydetransferase, EC 1.2.4.1, 2.2.1.6, 4.1.1.1
   Pyruvate + TPP + H+ => CO2 + 2-Hydroxyethyl-ThPP  (cytosol)

4. pyruvate:ferredoxin 2-oxidoreductase (CoA-acetylating), EC 1.2.7.1
   CoA + Pyruvate + 2 Oxidizedferredoxin => CO2 + Acetyl-CoA + 2 H+ + 2 Reducedferredoxin  (cytosol)

5. acetyl-CoA:enzyme N6-(dihydrolipoyl)lysine S-acetyltransferase, EC 2.3.1.12
   Acetyl-CoA + Dihydrolipoamide <=> CoA + S-Acetyldihydrolipoamide  (cytosol)

6. 2-Phospho-D-glycerate hydro-lyase, EC 4.2.1.11
   2-Phospho-D-glycerate <=> H2O + Phosphoenolpyruvate  (cytosol)

7. Ethanol:NAD+ oxidoreductase, EC 1.1.1.1, 1.1.1.71
   NAD + Ethanol <=> NADH + H+ + Acetaldehyde  (cytosol)

8. alpha-D-Glucose 1-phosphate 1,6-phosphomutase, EC 5.4.2.2, 5.4.2.5
   Glucose-1-phosphate <=> D-glucose-6-phosphate  (cytosol)

9. alpha-D-Glucose 6-phosphate ketol-isomerase, EC 5.1.3.15, 5.3.1.9
   D-glucose-6-phosphate <=> beta-D-Glucose 6-phosphate  (cytosol)

10. beta-D-Glucose 6-phosphate ketol-isomerase, EC 5.3.1.9
   beta-D-Glucose 6-phosphate <=> D-fructose-6-phosphate  (cytosol)

11. D-Glyceraldehyde-3-phosphate ketol-isomerase, EC 5.3.1.1
   Glyceraldehyde3-phosphate <=> Glycerone-phosphate  (cytosol)

12. D-Glyceraldehyde-3-phosphate:NAD+ oxidoreductase(phosphorylating), EC 1.2.1.12, 1.2.1.13, 1.2.1.59
   NAD + Phosphate + Glyceraldehyde3-phosphate <=> NADH + 1,3-Bisphospho-D-glycerate  (cytosol)

13. ATP:3-phospho-D-glycerate 1-phosphotransferase, EC 2.7.2.3
   ADP + 1,3-Bisphospho-D-glycerate => ATP + H+ + 3-Phosphoglycerate  (cytosol)

14. 2-Phospho-D-glycerate 2,3-phosphomutase, EC 5.4.2.1, 5.4.2.4
   2-Phospho-D-glycerate <=> 3-Phosphoglycerate  (cytosol)

15. alpha-D-Glucose 1-epimerase, EC 5.1.3.3
   D-Glucose <=> beta-D-Glucose  (cytosol)

16. ATP:D-glucose 6-phosphotransferase, EC 2.7.1.1, 2.7.1.2
   ATP + beta-D-Glucose => ADP + beta-D-Glucose 6-phosphate  (cytosol)

Subsystem: Glycolysis / Gluconeogenesis